Organism: Candidatus Brocadia pituitae, genome GCA_017347445.1 (Planctomycetota); 12 of 12 orthologous groups of one pathway present.

- ArgA, N-acetylglutamate synthase (COG1246; EC 2.3.1.1): BPIT_17280 (BBO17436.1, 159 aa)
- ArgJ, Glutamate N-acetyltransferase (ornithine transacetylase) (COG1364; EC 2.3.1.1;EC 2.3.1.35): BPIT_06460 (BBO16354.1, 314 aa)
- ArgB, N-acetylglutamate kinase (COG0548; EC 2.7.2.8): BPIT_22160 (BBO17924.1, 295 aa)
- ArgC, N-acetyl-gamma-glutamylphosphate reductase (COG0002; EC 1.2.1.38): BPIT_04100 (BBO16118.1, 358 aa)
- ArgD, Acetylornithine aminotransferase (COG0160; EC 2.6.1.11): BPIT_32540 (BBO18962.1, 433 aa)
- ArgD, Acetylornithine aminotransferase (COG4992; EC 2.6.1.11;EC 2.6.1.17): BPIT_22170 (BBO17925.1, 393 aa), BPIT_25130 (BBO18221.1, 415 aa)
- ArgE, Acetylornithine deacetylase (COG0624; EC 3.5.1.16): BPIT_30670 (BBO18775.1, 401 aa)
- CarA, Carbamoylphosphate synthase small subunit (COG0505; EC 6.3.5.5): BPIT_12600 (BBO16968.1, 375 aa)
- CarB, Carbamoylphosphate synthase large subunit (COG0458; EC 6.3.5.5): BPIT_12590 (BBO16967.1, 1087 aa)
- ArgF, Ornithine carbamoyltransferase (COG0078; EC 2.1.3.3): BPIT_22180 (BBO17926.1, 307 aa)
- ArgG, Argininosuccinate synthase (COG0137; EC 6.3.4.5): BPIT_30130 (BBO18721.1, 430 aa)
- ArgH, Argininosuccinate lyase (COG0165; EC 4.3.2.1): BPIT_21320 (BBO17840.1, 464 aa)

Pathway or system: Arginine biosynthesis.
